Upstream protein: A6KCI3
Organism: Rattus norvegicus (translated from human by orthology)
Modification: phosphorylation
Evidence: text mining, prediction, high-throughput screens or automatic expansion of pathway diagrams; not curated as such by hand; the effect may be indirect

Proteins and sites reported downstream:
1. Atm: Ser1988 [REACH; PMID 28259977]